Glutathione metabolism in Cetobacterium somerae ATCC BAA-474

Class: Sulfur metabolism. Proteins placed by automatic annotation (unreviewed entries).

Member: glutathione gamma-glutamate hydrolase (EC 3.4.19.13); gamma-glutamyltransferase (EC 2.3.2.2). Genes: HMPREF0202_00988 (U7VBC8)
  glutathione + H2O = L-cysteinylglycine + L-glutamate [RHEA:28807]
  an N-terminal (5-L-glutamyl)-[peptide] + an alpha-amino acid = 5-L-glutamyl amino acid + an N-terminal L-alpha-aminoacyl-[peptide] [RHEA:23904]
  an S-substituted glutathione + H2O = an S-substituted L-cysteinylglycine + L-glutamate [RHEA:59468]
Member: glutathione gamma-glutamate hydrolase (EC 3.4.19.13); gamma-glutamyltransferase (EC 2.3.2.2). Genes: HMPREF0202_00993 (U7VBD3)
  an S-substituted glutathione + H2O = an S-substituted L-cysteinylglycine + L-glutamate [RHEA:59468]
  glutathione + H2O = L-cysteinylglycine + L-glutamate [RHEA:28807]
  an N-terminal (5-L-glutamyl)-[peptide] + an alpha-amino acid = 5-L-glutamyl amino acid + an N-terminal L-alpha-aminoacyl-[peptide] [RHEA:23904]
